MapMan bin: Cell wall organisation > cutin and suberin > cuticular lipid formation > monoacylglyceryl ester monomer biosynthesis > suberin sn-glycerol-3-phosphate acyltransferase
Species: Citrus clementina
Database: MapMan bin assignment (PLAZA 5.0)
Identifier: 21.9.1.5.2
Parent bin: Cell wall organisation > cutin and suberin > cuticular lipid formation > monoacylglyceryl ester monomer biosynthesis

Genes assigned to this bin (1):
- LOC18043796 (glycerol-3-phosphate acyltransferase 5)
